EMBL GEMs Chromobacterium subtsugae PRAA4 1: Aromatic Acid Breakdown
Organism: Chromobacterium subtsugae PRAA4 1
3 reactions and 3 genes.
The model file names no subsystems; reactions are grouped by the subsystem or pathway that their identifiers have in BiGG, VMH, KEGG or MetaCyc, so a group may be only a fragment of its pathway.

reaction | equation | compartment | EC | gene rule | PMID
HPA permease | H+ [periplasm] + 3 Hydroxyphenylacetic acid [periplasm] → H+ [cytosol] + 3 Hydroxyphenylacetic acid [cytosol] | several | - | U6151_RS02700 [WP_043578231_1] or WP_065203046.1 | -
HPA monooxygenase | H+ + Nicotinamide adenine dinucleotide - reduced + O2 + 3 Hydroxyphenylacetic acid → H2O + Nicotinamide adenine dinucleotide + 3-4-Dihydroxyphenylacetate | cytosol | 1.14.14.9 | - | -
Phenylacetic acid transport via outer membrane porin | Phenylacetic acid [extracellular space] ⇌ Phenylacetic acid [periplasm] | several | - | U6151_RS06795 [WP_043580794_1] | -